Purine nucleoside salvage in Agromyces seonyuensis

Class: Purine metabolism. Proteins placed by automatic annotation (unreviewed entries).

Member: purine-nucleoside phosphorylase (EC 2.4.2.1). Genes: GB864_11920 (A0A6I4NY02)
  a purine 2'-deoxy-D-ribonucleoside + phosphate = a purine nucleobase + 2-deoxy-alpha-D-ribose 1-phosphate [RHEA:36431]
